Multi-process regulation > Rop-GTPase regulatory system > guanine nucleotide dissociation inhibitor (RopGDI)
Zostera marina, MapMan bin assignment (PLAZA 5.0)

Identifier: 27.4.4
Parent bin: Multi-process regulation > Rop-GTPase regulatory system

Genes assigned to this bin (3):
- Zosma04g01070
- Zosma06g16290
- Zosma01g03920
